L-serine biosynthesis II

Organism: Volvox carteri
Source: VcarteriCyc enzyme list, placed on PMN pathways by enzyme name (computationally predicted pathway/genome database)
The source copy stores no step order; order and directions below are inferred from shared metabolites.

Identifier: PWY-8011
Synonyms: glycerate–serine pathway
Pathway class: L-serine Biosynthesis
Linked pathways: 3-phospho-D-glycerate -> glycolysis IV (plant cytosol)
Expected taxonomic range: Viridiplantae
Expected taxonomic range: Viridiplantae
References: PMID 29593770, 10970181, 9177031, 21205613, 23098902, 13385257, 4315933

Summary (from the reference record of this pathway):
General Background L-serine biosynthesis is a major metabolic pathway in many organisms. Its end product, L-serine, is not only used in protein synthesis, but also as a precursor for the biosynthesis of glycine, cysteine, tryptophan, and phospholipids. In addition, it directly or indirectly serves as a source of one-carbon units for the biosynthesis of various compounds. Three different L-serine biosynthetic pathways operate in plants. The best studied pathway occurs in relation to photorespiration, where serine is formed from two molecules of glycine. Another pathway, which operates in plastids and forms 3-phosphooxypyruvate as an intermediate, is described in L-serine biosynthesis I. The third pathway, described here, is initiated in the cytosol and involves a (R)-glycerate intermediate. Sbout This Pathway The glycerate–serine pathway is initiated in the cytosol by the enzyme EC 3.1.3.38, 3-phosphoglycerate phosphatase (PGA phosphatase). This enzyme, which has been described in 1971 [PMID 10970181], has not been studied since and the gene encoding it is not known yet. The enzyme has a broad specificity, but 3-phospho-D-glycerate is its preferred substrate. It is confined to the cytosol and is active at low pH (optimum pH 5.9). Its activity was found high in a C4 plant (sorghum), where serine formation via the photorespiratory pathway is very limited due to a low or absent photorespiration. So far PGA phosphatase has only been reported from plants. The second step of the pathway is catalyzed by isoforms of glycerate dehydrogenase/hydroxypyruvate reductases (HPRs). Three isoforms of hydroxypyruvate reductase have been described in plants - a peroxisomal form (HPR1) [PMID 9177031], a cytosolic form (HPR2) [PMID 3548703, 3281657, 16667010, 2039466, 18952776], and a plastidal form (HPR3) [PMID 16666441, 21205613]. While the cytosolic isoform is the most relevant to this cytosolic pathway, it is not impossible that the pathway occurs under certain conditions also in the peroxisome or plastid [PMID 29593770]. Enzymes catalyzing the last step of the pathway, aminotransferases that form L-serine from hydroxypyruvate, exist in the peroxisome, cytosol and plastid [PMID 21205613]. The reaction can proceed with either L-alanine (EC 2.6.1.51, serine—pyruvate transaminase) or glycine (EC 2.6.1.45, serine—glyoxylate transaminase) as the amino group donor. The Arabidopsis enzyme AGT1, which is classified as EC 2.6.1.14, asparagine—oxo-acid transaminase, can transaminate hydroxypyruvate using L-alanine, L-asparagine, glycine and other amino acids [PMID 23098902]. While the first enzyme of the pathway has so far been described only from plants, the later steps of the pathway, resulting in the production of L-serine from (R)-glycerate, have been described from animals [PMID 13385257] and bacteria [PMID 4315933].

Steps:
1. H2O + 3-phospho-D-glycerate => D-glycerate + phosphate (EC 3.1.3.38; 3-PHOSPHOGLYCERATE-PHOSPHATASE-RXN; location: periplasm (sensu Gram-negative Bacteria))
   no enzyme is linked to this step in the database
2. D-glycerate + NAD(P)+ <=> hydroxypyruvate + NAD(P)H + H+ (EC 1.1.1.81; HYDROXYPYRUVATE-REDUCTASE-RXN)
   enzyme: hydroxypyruvate reductase, encoded by Vocar.0004s0417, Vocar.0001s0228
3. glycine + hydroxypyruvate <=> glyoxylate + L-serine (EC 2.6.1.45; SERINE-GLYOXYLATE-AMINOTRANSFERASE-RXN)
   enzyme: serine-glyoxylate aminotransferase, encoded by Vocar.0024s0165
4. L-alanine + hydroxypyruvate <=> pyruvate + L-serine (EC 2.6.1.51; SERINE--PYRUVATE-AMINOTRANSFERASE-RXN)
   no enzyme is linked to this step in the database
   follows step 2

Genes (3): Vocar.0004s0417, Vocar.0001s0228, Vocar.0024s0165
